ppGpp biosynthesis in Dictyota dichotoma
Subsystem of 16bestgem Dictyota dichotoma MALE, a genome-scale metabolic model of Dictyota dichotoma. It holds 5 reactions and 23 genes.

reaction | equation | compartment | EC | gene rule | PMID
GDPKIN-RXN: ATP:nucleoside-diphosphate phosphatransferase | ATP + GDP → ADP + GTP | cytosol | - | (D_dichotoma_M_contig1769_5109_1) or (D_dichotoma_M_contig11_854_1) or (D_dichotoma_M_contig641_17367_1) or (D_dichotoma_M_contig1383_2834_1) or (D_dichotoma_M_contig258_8879_1) or (D_dichotoma_M_contig102_258_1) or (D_dichotoma_M_contig894_19702_1) or (D_dichotoma_M_contig287_9893_1) or (D_dichotoma_M_contig976_20438_1) or (D_dichotoma_M_contig1360_2708_1) or (D_dichotoma_M_contig698_17846_1) or (D_dichotoma_M_contig1309_2390_1) or (D_dichotoma_M_contig1396_2931_1) or (D_dichotoma_M_contig90_19760_1) or (D_dichotoma_M_contig1383_2833_1 and D_dichotoma_M_contig1383_2834_1) or (D_dichotoma_M_contig1360_2708_1 and D_dichotoma_M_contig287_9893_1) or (D_dichotoma_M_contig1309_2390_1 and D_dichotoma_M_contig1396_2931_1) or (D_dichotoma_M_contig1214_1728_1) or (D_dichotoma_M_contig664_17571_1) or (D_dichotoma_M_contig641_17367_1 and D_dichotoma_M_contig698_17846_1) or (D_dichotoma_M_contig1360_2708_1 and D_dichotoma_M_contig287_9893_1 and D_dichotoma_M_contig894_19702_1) or (D_dichotoma_M_contig1383_2833_1) | -
GDPPYPHOSKIN-RXN: GDP diphosphokinase | ATP + GDP → AMP + ppGpp + H+ | cytosol | - | (D_dichotoma_M_contig370_12407_1) or (D_dichotoma_M_contig760_18451_1) or (D_dichotoma_M_contig1553_3882_1) or (D_dichotoma_M_contig42_13641_1) or (D_dichotoma_M_contig262_9032_1) or (D_dichotoma_M_contig143_3146_1) | -
PPGPPSYN-RXN: guanosine-3',5'-bis(diphosphate) 3'-diphosphatase | ppGpp + H2O → diphosphate + GDP | cytosol | - | (D_dichotoma_M_contig370_12407_1) or (D_dichotoma_M_contig42_13641_1) or (D_dichotoma_M_contig262_9032_1) | -
GTPPYPHOSKIN-RXN: ATP:GTP 3'-pyrophosphotransferase | ATP + GTP → pppGpp + AMP + H+ | cytosol | - | (D_dichotoma_M_contig760_18451_1) or (D_dichotoma_M_contig42_13641_1) or (D_dichotoma_M_contig370_12407_1) or (D_dichotoma_M_contig262_9032_1) or (D_dichotoma_M_contig1553_3882_1) or (D_dichotoma_M_contig143_3146_1) | -
RXN0-6427: guanosine-3',5'-bis(diphosphate) 3'-diphosphatase | pppGpp + H2O → GTP + diphosphate | cytosol | - | (D_dichotoma_M_contig370_12407_1) or (D_dichotoma_M_contig262_9032_1) or (D_dichotoma_M_contig42_13641_1) | -

Genes: D_dichotoma_M_contig1769_5109_1, D_dichotoma_M_contig11_854_1, D_dichotoma_M_contig641_17367_1, D_dichotoma_M_contig1383_2834_1, D_dichotoma_M_contig258_8879_1, D_dichotoma_M_contig102_258_1, D_dichotoma_M_contig894_19702_1, D_dichotoma_M_contig287_9893_1, D_dichotoma_M_contig976_20438_1, D_dichotoma_M_contig1360_2708_1, D_dichotoma_M_contig698_17846_1, D_dichotoma_M_contig1309_2390_1, D_dichotoma_M_contig1396_2931_1, D_dichotoma_M_contig90_19760_1, D_dichotoma_M_contig1383_2833_1, D_dichotoma_M_contig1214_1728_1, D_dichotoma_M_contig664_17571_1, D_dichotoma_M_contig370_12407_1, D_dichotoma_M_contig760_18451_1, D_dichotoma_M_contig1553_3882_1, D_dichotoma_M_contig42_13641_1, D_dichotoma_M_contig262_9032_1, D_dichotoma_M_contig143_3146_1